Minicystis-rosea (paromita98/RECONSTRUCTION-OF-GENOME-SCALE-METABOLIC-MODEL): bile acids 3-O-epimerization
Organism: Minicystis rosea
10 reactions.

1. 3alpha-Hydroxy-5beta-cholanate:NAD+ oxidoreductase, EC 1.1.1.52
   NAD + Lithocholate <=> H+ + NADH + 3-Oxo-5beta-cholanate  (cytosol)

2. 3beta-hydroxycholanate 3-dehydrogenase (NAD+) forming isoLCA, EC 1.1.1.391
   NAD + Isolithocholate <=> H+ + NADH + 3-Oxo-5beta-cholanate  (cytosol)

3. 3beta-hydroxycholanate 3-dehydrogenase (NADP+) forming isoLCA, EC 1.1.1.393
   NADP + Isolithocholate <=> H+ + NADPH + 3-Oxo-5beta-cholanate  (cytosol)

4. 3,7,12-trioxo-5beta-cholanate dehydrogenase, EC 1.1.1.52
   NAD + Cholate <=> H+ + NADH + (5beta,7alpha,12alpha)-7,12-dihydroxy-3-oxocholan-24-oate  (cytosol)

5. 3beta-hydroxysteroid dehydrogenase, EC 1.1.1.391
   H+ + NADH + (5beta,7alpha,12alpha)-7,12-dihydroxy-3-oxocholan-24-oate <=> NAD + (3beta,5beta,7alpha,12alpha)-3,7,12-trihydroxycholan-24-oate  (cytosol)

6. 3beta-hydroxycholanate 3-dehydrogenase (NAD+) forming isoDCA, EC 1.1.1.391
   NAD + 3beta,12alpha-dihydroxy-5beta-cholan-24-oate <=> H+ + NADH + (5beta,12alpha)-12-hydroxy-3-oxocholan-24-oate  (cytosol)

7. 3alpha-hydroxycholanate dehydrogenase (NAD+) utilizing DCA, EC 1.1.1.52
   NAD + Deoxycholate <=> H+ + NADH + (5beta,12alpha)-12-hydroxy-3-oxocholan-24-oate  (cytosol)

8. 3beta-hydroxycholanate 3-dehydrogenase (NADP+) forming isoDCA, EC 1.1.1.393
   NADP + 3beta,12alpha-dihydroxy-5beta-cholan-24-oate <=> H+ + NADPH + (5beta,12alpha)-12-hydroxy-3-oxocholan-24-oate  (cytosol)

9. 3-alpha hydroxysteroid dehydrogenase, NAD+ dependent, EC 1.1.1.52
   NAD [cytosol] + Cholate [extracellular space] <=> H+ [cytosol] + NADH [cytosol] + (5beta,7alpha,12alpha)-7,12-dihydroxy-3-oxocholan-24-oate [extracellular space]

10. 3-beta hydroxysteroid dehydrogenase, NAD+ dependent, EC 1.1.1.391
   H+ [cytosol] + NADH [cytosol] + (5beta,7alpha,12alpha)-7,12-dihydroxy-3-oxocholan-24-oate [extracellular space] <=> NAD [cytosol] + (3beta,5beta,7alpha,12alpha)-3,7,12-trihydroxycholan-24-oate [extracellular space]